Transferases: transferring sulfur-containing groups (EC 2.8) in the metabolic network rhea_CHLTE of Chlorobaculum tepidum (strain ATCC 49652 / DSM 12025 / NBRC 103806 / TLS) (Chlorobium tepidum)

- lipoyl synthase: 2 oxidized [2Fe-2S]-[ferredoxin] + [[Fe-S] cluster scaffold protein carrying a second [4Fe-4S](2+) cluster] + N(6)-octanoyl-L-lysyl-[protein] + 2 S-adenosyl-L-methionine <=> 2 reduced [2Fe-2S]-[ferredoxin] + N(6)-[(R)-dihydrolipoyl]-L-lysyl-[protein] + [[Fe-S] cluster scaffold protein] + 2 5'-deoxyadenosine + 2 hydrogen sulfide + 4 Fe(3+) + 2 L-methionine [generic compartment 1]. Genes: CT1078. EC 2.8.1.8
- biotin synthase: (4R,5S)-dethiobiotin + 2 reduced [2Fe-2S]-[ferredoxin] + (sulfur carrier)-SH + 2 S-adenosyl-L-methionine <=> 2 oxidized [2Fe-2S]-[ferredoxin] + (sulfur carrier)-H + 2 5'-deoxyadenosine + biotin + 2 L-methionine [generic compartment 1]. Genes: CT0052. EC 2.8.1.6
- thiazole synthase: [ThiS sulfur-carrier protein]-C-terminal Gly-Gly + 2-[(2R,5Z)-2-carboxy-4-methylthiazol-5(2H)-ylidene]ethyl phosphate + 2 H2O <=> [ThiS sulfur-carrier protein]-C-terminal-Gly-aminoethanethioate + 2-iminoacetate + 1-deoxy-D-xylulose 5-phosphate [generic compartment 1]. Genes: CT0698. EC 2.8.1.10
- tRNA-2-methylthio-N(6)-dimethylallyladenosine synthase: N(6)-dimethylallyladenosine(37) in tRNA + (sulfur carrier)-SH + AH2 + 2 S-adenosyl-L-methionine <=> 2-methylsulfanyl-N(6)-dimethylallyladenosine(37) in tRNA + (sulfur carrier)-H + S-adenosyl-L-homocysteine + 5'-deoxyadenosine + A + L-methionine [generic compartment 1]. Genes: CT1993. EC 2.8.4.3
- [ribosomal protein uS12] (aspartate(89)-C(3))-methylthiotransferase: 3-methylsulfanyl-L-aspartate(89)-[ribosomal protein uS12]-hydrogen + (sulfur carrier)-H + S-adenosyl-L-homocysteine + 5'-deoxyadenosine + A + L-methionine <=> L-aspartate(89)-[ribosomal protein uS12]-hydrogen + (sulfur carrier)-SH + AH2 + 2 S-adenosyl-L-methionine [generic compartment 1]. Genes: CT1398. EC 2.8.4.4
- tRNA-uridine 2-sulfurtransferase: L-cysteinyl-[protein] + 2-thiouridine(34) in tRNA + diphosphate + AMP + A <=> S-sulfanyl-L-cysteinyl-[protein] + uridine(34) in tRNA + AH2 + ATP [generic compartment 1]. Genes: CT1855. EC 2.8.1.13
- L-cysteine S-thiosulfotransferase: 2 Fe(II)-[cytochrome c] + S-(2-sulfodisulfanyl)-L-cysteinyl-[SoxY protein] <=> 2 Fe(III)-[cytochrome c] + S-sulfanyl-L-cysteinyl-[SoxY protein] + thiosulfate [generic compartment 1]. Genes: CT1019. EC 2.8.5.2
- L-cysteine S-thiosulfotransferase: 2 Fe(II)-[cytochrome c] + S-sulfosulfanyl-L-cysteinyl-[SoxY protein] <=> 2 Fe(III)-[cytochrome c] + L-cysteinyl-[SoxY protein] + thiosulfate [generic compartment 1]. Genes: CT1019. EC 2.8.5.2
